Benzoate degradation in Geobacter sp. (strain M21)
Subsystem of Path2Models BMID000000141169, a genome-scale metabolic model of Geobacter sp. (strain M21). It holds 16 reactions and 26 genes.
The model assigns no subsystems; reactions are grouped by the KEGG pathway of their KEGG reaction, so a group may be only a fragment of its pathway. Arrows are two-way because the pipeline did not curate directions.

reaction | equation | compartment | EC | gene rule | PMID
MNXR341_i: Acetyl-CoA:acetyl-CoA C-acetyltransferase | CoA + acetoacetyl-CoA(4-) ⇌ 2 acetyl-CoA(4-) | intracellular | 2.3.1.16, 2.3.1.9 | GM21_1378 or GM21_2794 | -
MNXR209_i: Succinyl-CoA:acetyl-CoA C-acyltransferase | CoA + 3-oxoadipyl-CoA(5-) ⇌ acetyl-CoA(4-) + succinyl-CoA(5-) | intracellular | 2.3.1.-, 2.3.1.16, 2.3.1.174 | GM21_2090 | -
MNXR353_i: acetaldehyde:NAD+ oxidoreductase (CoA-acetylating) | H(+) + NADH(2-) + acetyl-CoA(4-) ⇌ CoA + acetaldehyde + NAD(+) | intracellular | 1.2.1.10 | MetaCyc_GHKM_2558_MONOMER | -
MNXR59882_i: R05581 | H(+) + NADH(2-) + 6-oxocyclohex-1-ene-1-carboxyl-CoA ⇌ 6-hydroxycyclohex-1-ene-1-carbonyl-CoA(4-) + NAD(+) | intracellular | 1.1.1.- | GM21_2823 or MetaCyc_GHKM_2867_MONOMER | -
MNXR6780_i: Cyclohexa-1,5-dienecarbonyl-CoA hydro-lyase | 6-hydroxycyclohex-1-ene-1-carbonyl-CoA(4-) ⇌ cyclohexa-1,5-diene-1-carbonyl-CoA(4-) + H2O | intracellular | 4.2.1.100 | GM21_2822 or MetaCyc_GHKM_2866_MONOMER | -
MNXR6348_i: cyclohexa-1,5-diene-1-carbonyl-CoA:ferredoxin oxidoreductase (aromatizing, ATP-forming) | reduced ferredoxin + 2 H2O + benzoyl-CoA + 2 ATP ⇌ cyclohexa-1,5-diene-1-carbonyl-CoA(4-) + oxidized ferredoxin + 2 ADP + 2 phosphate | intracellular | 1.3.7.8 | MetaCyc_GHKM_2911_MONOMER | -
MNXR56609_i: benzoyl-CoA:acceptor oxidoreductase | 2 H(+) + reduced ferredoxin + 4-hydroxybenzoyl-CoA(4-) ⇌ oxidized ferredoxin + H2O + benzoyl-CoA | intracellular | 1.3.7.9 | GM21_2835 or MetaCyc_GHKM_2879_MONOMER | -
MNXR9744_i: benzoate:CoA ligase (AMP-forming) | diphosphate(3-) + AMP + benzoyl-CoA ⇌ CoA + benzoate + ATP | intracellular | 6.2.1.25 | GM21_2825 or MetaCyc_GHKM_2869_MONOMER | -
MNXR6569_i: 3-hydroxypimeloyl-CoA:NAD+ oxidoreductase | H(+) + NADH(2-) + 3-oxopimeloyl-CoA(5-) ⇌ 3-hydroxypimeloyl-CoA(5-) + NAD(+) | intracellular | 1.1.1.259 | - | -
MNXR59888_i: R05594 | 2 H2O + 6-oxocyclohex-1-ene-1-carboxyl-CoA ⇌ H(+) + 3-hydroxypimeloyl-CoA(5-) | intracellular | 3.7.1.- | GM21_2811 or MetaCyc_GHKM_2855_MONOMER | -
MNXR16213_i: R05586 | CoA + 3-oxopimeloyl-CoA(5-) ⇌ acetyl-CoA(4-) + glutaryl-CoA(5-) | intracellular | 2.3.1.- | - | -
MNXR57506_i: glutaryl-CoA:(acceptor) 2,3-oxidoreductase (non-decarboxylating) | AH2 + trans-glutaconyl-CoA ⇌ glutaryl-CoA(5-) + an oxidized electron acceptor | intracellular | 1.3.99.32, 1.3.99.- | GM21_2801 | -
MNXR5688_i: (S)-3-Hydroxybutanoyl-CoA:NADP+ oxidoreductase | H(+) + acetoacetyl-CoA(4-) + NADPH ⇌ (S)-3-hydroxybutanoyl-CoA(4-) + NADP(+) | intracellular | 1.1.1.157, 1.1.1.35 | GM21_1379 or GM21_2793 or GM21_2863 or GM21_2092 | -
MNXR1863_i: (S)-3-Hydroxybutanoyl-CoA hydro-lyase | H2O + crotonoyl-CoA(4-) ⇌ (S)-3-hydroxybutanoyl-CoA(4-) | intracellular | 4.2.1.-, 4.2.1.116, 4.2.1.17, 4.2.1.55 | GM21_1380 or MetaCyc_GHKM_1409_MONOMER or MetaCyc_GHKM_2836_MONOMER or MetaCyc_GHKM_2840_MONOMER or MetaCyc_GHKM_2908_MONOMER | -
MNXR8588_i: 4-Hydroxybenzoate:CoA ligase (AMP-forming) | diphosphate(3-) + AMP + 4-hydroxybenzoyl-CoA(4-) ⇌ CoA + 4-hydroxybenzoate + ATP | intracellular | 6.2.1.27 | MetaCyc_GHKM_2869_MONOMER | -
MNXR59574_i: R03966 | (3E)-2-oxohex-3-enedioate ⇌ (3E)-2-oxohex-3-enedioate | intracellular | 5.3.2.-, 5.3.2.6 | GM21_2180 | -

Genes: GM21_1378, GM21_2794, GM21_2825, MetaCyc_GHKM_2869_MONOMER, GM21_2822, MetaCyc_GHKM_2866_MONOMER, GM21_2823, MetaCyc_GHKM_2867_MONOMER, GM21_2811, MetaCyc_GHKM_2855_MONOMER, GM21_2801, GM21_1379, GM21_2793, GM21_2863, GM21_2092, GM21_2835, MetaCyc_GHKM_2879_MONOMER, GM21_2090, GM21_2180, GM21_1380, MetaCyc_GHKM_1409_MONOMER, MetaCyc_GHKM_2836_MONOMER, MetaCyc_GHKM_2840_MONOMER, MetaCyc_GHKM_2908_MONOMER, MetaCyc_GHKM_2558_MONOMER, MetaCyc_GHKM_2911_MONOMER